Organism: Colletotrichum spinosum. Proteins placed by automatic annotation (unreviewed entries).

Member: gamma-glutamyltransferase (EC 2.3.2.2); glutathione gamma-glutamate hydrolase (EC 3.4.19.13). Genes: C8035_v005244 (A0A4R8Q6G1), C8035_v000499 (A0A4R8QF80)
  an N-terminal (5-L-glutamyl)-[peptide] + an alpha-amino acid = 5-L-glutamyl amino acid + an N-terminal L-alpha-aminoacyl-[peptide] [RHEA:23904]
  an S-substituted glutathione + H2O = an S-substituted L-cysteinylglycine + L-glutamate [RHEA:59468]
  glutathione + H2O = L-cysteinylglycine + L-glutamate [RHEA:28807]

Pathway: glutathione metabolism (sulfur metabolism) in Colletotrichum spinosum.
